Fancd2
Organism: Mus musculus (translated from human by orthology)
Identifier: Q80V62
Protein name: Fanconi anemia group D2 protein homolog

Regulation collected from pathway and interaction resources:
- Fancl (E3 ubiquitin-protein ligase FANCL) activates Fancd2 [ACSN, HINT, SIGNOR, SPIKE, Wang; PMID 12535671, 12972610, 14988723, 15136767, 16697054, 18550849, 18931676, 19282663, 19622404, 19686080, 19772495, 19847258, 20832754, 21948210, 22266823, 22615860, 22657828, 23253856, 23444773, 24089143, 24095737, 8020957, 24623813, 25489943, 27986371, 28162934, 30335751, 30456385, 31253762, 32092106, 32420600, 32510829, 33686268, 36385258, 17396147, 18985065, 19622405]
- Atm (Serine-protein kinase ATM) activates Fancd2 [ACSN, BEL-Large-Corpus, Cui2007, HINT, HPRD, HPRD-phos, Lit-BM-17, NCI-PID, NetworKIN, PhosphoPoint, PhosphoSite, REACH, SIGNOR, SPIKE, Sparser, Wang, dbPTM, iPTMnet, phosphoELM; PMID 11877377, 12086603, 12607003, 15459660, 15964794, 16163361, 17303408, 23847781, 14499622, 20068231, 17570479, 16943440, 12427531, 12507559, 12612651, 14599770, 14667412, 15057286, 15279770, 15279794, 15279810, 15607958, 15979372, 16280053, 19101576, 19774700, 21466974, 22057367, 25891850, 26520367, 27094386, 28552166, 28825622, 32585979, 17525332]
- Fance activates Fancd2 [ACSN, BioGRID, Cui2007, HINT, HPRD, IntAct, Lit-BM-17, SPIKE, Wang; PMID 12535671, 12972610, 14988723, 15136767, 16697054, 18550849, 18931676, 19282663, 19622404, 19686080, 19772495, 19847258, 20832754, 21948210, 22266823, 22615860, 22657828, 23253856, 23444773, 24089143, 24095737, 8020957, 17308347, 12093742, 12649160, 15115758, 16127171, 16513431, 24451376, 33686268, 19704162, 26277624, 17145710]
- Blm (RecQ-like DNA helicase BLM) activates Fancd2 [ACSN, HPRD, InnateDB, SPIKE; PMID 12535671, 12972610, 14988723, 15136767, 16697054, 18550849, 18931676, 19282663, 19622404, 19686080, 19772495, 19847258, 20832754, 21948210, 22266823, 22615860, 22657828, 23253856, 23444773, 24089143, 24095737, 8020957, 15257300, 25135477, 19622405]
- Fanca (Fanconi anemia group A protein homolog) activates Fancd2 [ACSN, HINT, Wang; PMID 12535671, 12972610, 14988723, 15136767, 16697054, 18550849, 18931676, 19282663, 19622404, 19686080, 19772495, 19847258, 20832754, 21948210, 22266823, 22615860, 22657828, 23253856, 23444773, 24089143, 24095737, 8020957, 33686268]
- Fancc activates Fancd2 [ACSN, HPRD, Wang; PMID 12535671, 12972610, 14988723, 15136767, 16697054, 18550849, 18931676, 19282663, 19622404, 19686080, 19772495, 19847258, 20832754, 21948210, 22266823, 22615860, 22657828, 23253856, 23444773, 24089143, 24095737, 8020957, 11751423]
- Faap100 (Fanconi anemia core complex-associated protein 100) activates Fancd2 [ACSN, Wang; PMID 12535671, 12972610, 14988723, 15136767, 16697054, 18550849, 18931676, 19282663, 19622404, 19686080, 19772495, 19847258, 20832754, 21948210, 22266823, 22615860, 22657828, 23253856, 23444773, 24089143, 24095737, 8020957]
- Faap24 (Fanconi anemia core complex-associated protein 24) activates Fancd2 [ACSN, Wang; PMID 12535671, 12972610, 14988723, 15136767, 16697054, 18550849, 18931676, 19282663, 19622404, 19686080, 19772495, 19847258, 20832754, 21948210, 22266823, 22615860, 22657828, 23253856, 23444773, 24089143, 24095737, 8020957]
- Fancb activates Fancd2 [ACSN, Wang; PMID 12535671, 12972610, 14988723, 15136767, 16697054, 18550849, 18931676, 19282663, 19622404, 19686080, 19772495, 19847258, 20832754, 21948210, 22266823, 22615860, 22657828, 23253856, 23444773, 24089143, 24095737, 8020957]
- Fancf (Fanconi anemia group F protein) activates Fancd2 [ACSN, Wang; PMID 12535671, 12972610, 14988723, 15136767, 16697054, 18550849, 18931676, 19282663, 19622404, 19686080, 19772495, 19847258, 20832754, 21948210, 22266823, 22615860, 22657828, 23253856, 23444773, 24089143, 24095737, 8020957]
- Fancg (Fanconi anemia group G protein homolog) activates Fancd2 [ACSN, Wang; PMID 12535671, 12972610, 14988723, 15136767, 16697054, 18550849, 18931676, 19282663, 19622404, 19686080, 19772495, 19847258, 20832754, 21948210, 22266823, 22615860, 22657828, 23253856, 23444773, 24089143, 24095737, 8020957]
- Fancm (Fanconi anemia group M protein homolog) activates Fancd2 [ACSN, Wang; PMID 12535671, 12972610, 14988723, 15136767, 16697054, 18550849, 18931676, 19282663, 19622404, 19686080, 19772495, 19847258, 20832754, 21948210, 22266823, 22615860, 22657828, 23253856, 23444773, 24089143, 24095737, 8020957]
- Hes1 (Transcription factor HES-1) activates Fancd2 [ACSN, Wang; PMID 12535671, 12972610, 14988723, 15136767, 16697054, 18550849, 18931676, 19282663, 19622404, 19686080, 19772495, 19847258, 20832754, 21948210, 22266823, 22615860, 22657828, 23253856, 23444773, 24089143, 24095737, 8020957]
- Fanci (Fanconi anemia group I protein homolog) activates Fancd2 [BioGRID, HINT, HPRD, Lit-BM-17, SPIKE, Wang; PMID 17460694, 18931676, 19561358, 21719678, 25168188, 27773793, 20603015, 24451376, 25319828, 25862789, 28575658, 28684355, 30456385, 32269332, 32510829, 33686268, 33795880, 36170365, 36385258, 22855611, 24623813]
- Usp1 (Ubiquitin carboxyl-terminal hydrolase 1) inhibits (majority of sources) or activates Fancd2 [ACSN, BioGRID, HINT, HPRD, SIGNOR, SPIKE, Wang; PMID 18082604, 18082605, 18931676, 19075014, 19217432, 19264559, 19622404, 19686080, 23589330, 36170365, 15694335, 27986371, 30456385, 31253762, 32510829, 33795880, 36385258, 16633336]
- Chek1 (Serine/threonine-protein kinase Chk1) activates Fancd2 [ACSN, PhosphoSite, REACH, SIGNOR, SPIKE, iPTMnet; PMID 14988723, 15459660, 15798197, 17102137, 17116885, 17296725, 17384638, 17582221, 18677104, 18931676, 19686080, 19793801, 19861535, 22057367]
- Atr activates Fancd2 [BioGRID, Cui2007, HINT, HPRD, NCI-PID, PhosphoSite, REACH, RLIMS-P, SIGNOR, SPIKE, Wang, iPTMnet, phosphoELM; PMID 14988723, 16943440, 22258451, 19101576, 22057367, 27094386, 27713304, 15616588, 18077418, 18082599]
- Wdr48 (WD repeat-containing protein 48) activates Fancd2 [ACSN, Wang; PMID 18082604, 18082605, 18931676, 19075014, 19217432, 19264559, 19622404, 19686080, 23589330]
- Ube2t (Ubiquitin-conjugating enzyme E2 T) activates Fancd2 [ACSN, HINT, SPIKE, Wang; PMID 12239151, 18931676, 19622404, 19686080, 22615860, 26046368, 33686268, 17768402]
- Brca1 (Breast cancer type 1 susceptibility protein homolog) activates Fancd2 [HINT, HPRD, Lit-BM-17, SIGNOR, SPIKE, Wang; PMID 11239454, 12239151, 12887909, 14499622, 25652403, 12485996, 16713569]
- Mre11 (Double-strand break repair protein MRE11) acts on Fancd2 [HPRD, HPRD-phos, IntAct, PhosphoSite, Sparser, phosphoELM; PMID 12447395, 19609304, 15279810]
- Csnk2a1 (Casein kinase II subunit alpha) inhibits Fancd2 [PhosphoSite, SIGNOR; PMID 31167143]
- Rad18 (E3 ubiquitin-protein ligase RAD18) activates Fancd2 [SIGNOR; PMID 26871286]
- Signalling regulators without a cited paper, each activates Fancd2: Bard1, Trex1, Zbtb32 [Wang]
- E2f4 (Transcription factor E2F4) induces transcription of Fancd2 [ENCODE-proximal, HTRI, HTRIdb, DoRothEA confidence D; PMID 11799066, 17531812]
- Ar (Androgen receptor) regulates transcription of Fancd2 [HTRIdb; PMID 20610535]
- E2f1 (Transcription factor E2F1) induces transcription of Fancd2 [ARACNe-GTEx, TFactS, DoRothEA confidence A; PMID 18438432]
- Phosphorylation at Ser220 by Atm [SIGNOR; PMID 12086603]
- Phosphorylation at Ser329 by Chek1 [SIGNOR; PMID 19861535]
- Phosphorylation at Thr609 by Atr [PhosphoSite]
- Phosphorylation at Thr689 by Atr [SIGNOR; PMID 16943440]
- Phosphorylation at Ser717 by Atr [HPRD, PhosphoSite, REACH, RLIMS-P, SIGNOR, phosphoELM; PMID 16943440, 19101576, 22057367, 27094386, 27713304]; Atm [HPRD, PhosphoSite, REACH, Sparser, phosphoELM; PMID 19774700, 22057367, 27094386]
- Phosphorylation at Thr885 by Csnk2a1 [PhosphoSite, SIGNOR; PMID 31167143]
- Phosphorylation at Ser899 by Csnk2a1 [PhosphoSite, SIGNOR; PMID 31167143]
- Phosphorylation at Ser1403 by Atm [NCI-PID, SIGNOR; PMID 12086603, 12612651]
- Phosphorylation at Ser1404 by Atm [NCI-PID, REACH, SIGNOR, Sparser, dbPTM; PMID 12086603, 12612651, 19101576]
- Phosphorylation at Ser1407 by Atm [SIGNOR; PMID 12086603]
- Binding partners, no direction known: Dclre1b [SPIKE; PMID 18469862]; Nbn [HPRD, IntAct; PMID 12447395, 19609304]; Pcna [SPIKE; PMID 19704162]; Poln [SPIKE; PMID 19995904]; Rad51 [BioGRID, HPRD, KEGG; PMID 30818369, 12239151]; Rbbp8 [BioGRID, HINT; PMID 24556218, 24794430, 24794434]; Tnfrsf1a [CancerCellMap, HPRD, NetPath, SPIKE, Wang; PMID 14743216, 17145710]; Tnfrsf1b [CancerCellMap, HPRD, NetPath, SPIKE, Wang; PMID 14743216, 17145710]; Ubb [Cui2007, HPRD, Wang; PMID 15694335]; Ubc [BioGRID, HINT; PMID 29463306, 22855611, 32269332, 36170365]